Organism: Cryobacterium zongtaii. Proteins placed by automatic annotation (unreviewed entries).

Sub-pathway: (4-hydroxyphenyl)pyruvate from prephenate (NAD(+) route)
Step 1 of 1: prephenate dehydrogenase (EC 1.3.1.12). Genes: C3B61_13320 (A0A2S3ZDJ9)
  prephenate + NAD(+) = 3-(4-hydroxyphenyl)pyruvate + CO2 + NADH [RHEA:13869]

Pathway: L-tyrosine biosynthesis (amino-acid biosynthesis) in Cryobacterium zongtaii.
